Lipid metabolism > lipid droplet-associated activities > associated factor (LDIP)
Calamus simplicifolius, MapMan bin assignment (PLAZA 5.0)

Identifier: 5.9.6
Parent bin: Lipid metabolism > lipid droplet-associated activities

Genes assigned to this bin (2):
- CALSI_Maker00036409
- CALSI_Maker00025934
